Organism: Vagococcus salmoninarum. Proteins placed by automatic annotation (unreviewed entries).

Member: tRNA (guanine(46)-N(7))-methyltransferase (EC 2.1.1.33). Genes: trmB (CBF35_10255, A0A429ZKX2)
  guanosine(46) in tRNA + S-adenosyl-L-methionine = N(7)-methylguanosine(46) in tRNA + S-adenosyl-L-homocysteine [RHEA:42708]

Pathway: N(7)-methylguanine-tRNA biosynthesis (trna modification) in Vagococcus salmoninarum.
